acetaldehyde biosynthesis II

Organism: Rosa multiflora
Source: RmultifloraCyc enzyme list, placed on PMN pathways by enzyme name (computationally predicted pathway/genome database)

Steps:
1. H+ + pyruvate => acetaldehyde + CO2 (EC 4.1.1.1; RXN-6161)
   enzyme: pyruvate decarboxylase, encoded by RMU_SC0006163.1_G000002, RMU_SC0000818.1_G000009, RMU_SC0021253.1_G000001, RMU_SC0001825.1_G000004, RMU_SC0007961.1_G000016

Genes (5): RMU_SC0006163.1_G000002, RMU_SC0000818.1_G000009, RMU_SC0021253.1_G000001, RMU_SC0001825.1_G000004, RMU_SC0007961.1_G000016

Identifier: PWY-6330
Synonyms: PDH-bypass; ligt-dark transition acetaldehyde biosynthesis
Pathway class: Acetaldehyde Biosynthesis; Phytoalexin Biosynthesis
Expected taxonomic range: Viridiplantae
Expected taxonomic range: Viridiplantae
References: PMID 19698964, 16666209, 16665586, 19538397

Summary (from the reference record of this pathway):
Acetaldehyde is one of the products that are released by plants into the atmosphere. This compound is reactive and of immense interest to atmospheric chemists, who are not able to account for large amounts of biogenic acetaldehyde [PMID 19538397]. Two models that explain the biosynthesis of acetaldehyde have been proposed. According to the model depicted here, which is related to light-dark transition, acetaldehyde is produced as a correction for imbalance in the cytosolic and mitochondrial pyruvate concentrations. This pathway premises on the hypothesis that the acetaldehyde is synthesized in the leaf itself by the action of tissue localized pyruvate decarboxylase, which is usually present in the leaf veins and petioles [PMID 19698964]. This pathway is similar to the (pyruvate dehydrogenase) PDH-bypass pathway for acetaldehyde that has been studied in the context of pollen development.
